Biotin biosynthesis in Alistipes finegoldii DSM 17242

Genome GCF_000265365.1 (Bacteroidota); 3 of 8 orthologous groups present.

- UbiE, Ubiquinone/menaquinone biosynthesis C-methylase UbiE/MenG (COG2226): ALFI_RS06610 (WP_009596785.1, 289 aa), ALFI_RS08270 (WP_009597596.1, 257 aa), ALFI_RS08600 (WP_009597205.1, 238 aa)
- BioF, 7-keto-8-aminopelargonate synthetase (COG0156; EC 2.3.1.47): ALFI_RS05985 (WP_009597504.1, 423 aa), ALFI_RS07180 (WP_009598459.1, 395 aa)
  6-carboxyhexanoyl-[ACP] + L-alanine + H(+) = (8S)-8-amino-7-oxononanoate + holo-[ACP] + CO2
- BirA2, Biotin-protein ligase (COG0340; EC 6.3.4.15): ALFI_RS04490 (WP_014774940.1, 250 aa)
  biotin + L-lysyl-[protein] + ATP = N(6)-biotinyl-L-lysyl-[protein] + AMP + diphosphate + H(+)
Not found in this genome: CypX (COG2124), BioW (COG1424), BioA (COG0161), BioD (COG0132), BioB (COG0502)
